Isoleucine Biosynthesis (SMP0399957, PW411031)

Organism: Weissella confusa LBAE C39-2
Category: Metabolite Pathway / Metabolic
Propagated by homology from SMP0000838

Reactions among these elements:
1.  (2Z)-2-aminobut-2-enoate => 2-iminobutanoate
2. 2-iminobutanoate + Water + Hydrogen Ion => Ammonium + 2-Ketobutyric acid
3. 3-Methyl-2-oxovaleric acid <=> 2-Keto-3-methyl-valerate

Compounds and other labels in the diagram:
 (2Z)-2-aminobut-2-enoate; (R) 2,3-Dihydroxy-3-methylvalerate; (S)-2-Aceto-2-hydroxybutanoic acid; 2-iminobutanoate; 2-Keto-3-methyl-valerate; 2-Ketobutyric acid; 3-Methyl-2-oxovaleric acid; Ammonium; L-Glutamic acid; L-Isoleucine; L-Threonine; NADP; NADPH; Oxoglutaric acid; Pyruvic acid

Description:
Isoleucine biosynthesis begins with L-threonine from the threonine biosynthesis pathway. L-threonine interacts with threonine dehydratase biosynthetic releasing water, a hydrogen ion and (2Z)-2-aminobut-2-enoate. The latter is isomerized into a 2-iminobutanoate which interacts with water and a hydrogen ion spontaneously, resulting in the release of ammonium and 2-ketobutyric acid. 2-ketobutyric acid reacts with pyruvic acid and hydrogen ions through an acetohydroxybutanoate synthase / acetolactate synthase 2 resulting in carbon dioxide and (S)-2-Aceto-2-hydroxybutanoic acid. (S)-2-Aceto-2-hydroxybutanoic acid is reduced by an NADPH driven acetohydroxy acid isomeroreductase releasing NADP and acetohydroxy acid isomeroreductase. The latter compound is dehydrated by a dihydroxy acid dehydratase resulting in 3-methyl-2-oxovaleric acid. This compound reacts in a reversible reaction with L-glutamic acid through a Branched-chain-amino-acid aminotransferase resulting in oxoglutaric acid and L-isoleucine. L-isoleucine can also be transported into the cytoplasm through two different methods: a branched chain amino acid ABC transporter or a branched chain amino acid transporter BrnQy.